# Sphingolipid metabolism - Mannheimia bovis
KEGG pathway mbos00600
Organism: Mannheimia bovis (Prokaryotes > Bacteria > other Gammaproteobacteria > Mannheimia)
Derived from the reference map by orthology, which does not show that the pathway is active here.
Class: Metabolism > Lipid metabolism

[Reactions]
* Lactosylceramide => Glucosylceramide. Lactosylceramide + H2O <=> Glucosylceramide + D-Galactose (R03355, EC 3.2.1.23). Catalysed by beta-galactosidase: ICJ55_03725.
* GM4 => Galactosylceramide. Galactosylceramide + N-Acetylneuraminate <=> GM4 + H2O (R04018, EC 3.2.1.18). Catalysed by sialidase-1: ICJ55_08610.
* GM3 => Lactosylceramide. Lactosylceramide + N-Acetylneuraminate <=> GM3 + H2O (R03491, EC 3.2.1.18). Catalysed by sialidase-1: ICJ55_08610.
